Organism: Culicoidibacter larvae. Proteins placed by automatic annotation (unreviewed entries).

Member: tRNA uracil 4-sulfurtransferase (EC 2.8.1.4). Genes: thiI (FEZ08_07625, A0A5R8QC55)
  [ThiI sulfur-carrier protein]-S-sulfanyl-L-cysteine + a uridine in tRNA + 2 reduced [2Fe-2S]-[ferredoxin] + ATP + H(+) = [ThiI sulfur-carrier protein]-L-cysteine + a 4-thiouridine in tRNA + 2 oxidized [2Fe-2S]-[ferredoxin] + AMP + diphosphate [RHEA:24176]
  [ThiS sulfur-carrier protein]-C-terminal Gly-Gly-AMP + S-sulfanyl-L-cysteinyl-[cysteine desulfurase] + AH2 = [ThiS sulfur-carrier protein]-C-terminal-Gly-aminoethanethioate + L-cysteinyl-[cysteine desulfurase] + A + AMP + 2 H(+) [RHEA:43340]

Pathway: thiamine diphosphate biosynthesis (cofactor biosynthesis) in Culicoidibacter larvae.
